Organism: Choiromyces venosus 120613-1. Proteins placed by automatic annotation (unreviewed entries).

Sub-pathway: L-valine from pyruvate
Step 1 of 4: acetolactate synthase (EC 2.2.1.6). Genes: L873DRAFT_1789285 (A0A3N4JP81)
  2 pyruvate + H(+) = (2S)-2-acetolactate + CO2 [RHEA:25249]
Step 2 of 4: ketol-acid reductoisomerase (NADP(+)) (EC 1.1.1.86); ketol-acid reductoisomerase [NAD(P)(+)] (EC 1.1.1.383). Genes: L873DRAFT_1017179 (A0A3N4JMW2)
  (2R)-2,3-dihydroxy-3-methylbutanoate + NADP(+) = (2S)-2-acetolactate + NADPH + H(+) [RHEA:22068]
  (2R,3R)-2,3-dihydroxy-3-methylpentanoate + NADP(+) = (S)-2-ethyl-2-hydroxy-3-oxobutanoate + NADPH + H(+) [RHEA:13493]
Step 3 of 4: dihydroxy-acid dehydratase (EC 4.2.1.9). Genes: L873DRAFT_1762979 (A0A3N4JVD7), L873DRAFT_282234 (A0A3N4JXW9)
  (2R)-2,3-dihydroxy-3-methylbutanoate = 3-methyl-2-oxobutanoate + H2O [RHEA:24809]
  (2R,3R)-2,3-dihydroxy-3-methylpentanoate = (S)-3-methyl-2-oxopentanoate + H2O [RHEA:27694]

Not placed at a step:
Other members. Genes: L873DRAFT_1821786 (A0A3N4IZ72)

Pathway: L-valine biosynthesis (amino-acid biosynthesis) in Choiromyces venosus 120613-1.
